Organism: Pseudoalteromonas ruthenica. Proteins placed by automatic annotation (unreviewed entries).

Sub-pathway: acetoacetate and fumarate from L-phenylalanine
Step 1 of 6: phenylalanine 4-monooxygenase (EC 1.14.16.1). Genes: phhA (TW72_05150, A0A0F4Q038)
  (6R)-L-erythro-5,6,7,8-tetrahydrobiopterin + L-phenylalanine + O2 = (4aS,6R)-4a-hydroxy-L-erythro-5,6,7,8-tetrahydrobiopterin + L-tyrosine [RHEA:20273]
Step 4 of 6: homogentisate 1,2-dioxygenase (EC 1.13.11.5). Genes: hmgA (TW72_07845, A0A0F4PMU4)
  homogentisate + O2 = 4-maleylacetoacetate + H(+) [RHEA:15449]

Not placed at a step:
Other members. Genes: TW72_04130 (A0A0F4Q2U9)

Pathway: L-phenylalanine degradation (amino-acid degradation) in Pseudoalteromonas ruthenica.
